Organism: Gallibacterium salpingitidis. Proteins placed by automatic annotation (unreviewed entries).

Sub-pathway: agmatine from L-arginine
Step 1 of 1: arginine decarboxylase (EC 4.1.1.19). Genes: speA (QS62_09455, A0A1A7NP87)
  L-arginine + H(+) = agmatine + CO2 [RHEA:17641]

Pathway: agmatine biosynthesis (amine and polyamine biosynthesis) in Gallibacterium salpingitidis.
